Ent-kaurene biosynthesis

Organism: Corchorus capsularis
Source: Plant Reactome R-CCP-1119348; GO: ent-kaurene biosynthetic process (GO:0033332)

Inferred computationally, by protein orthology, from the curated rice pathway; names of forms and residue numbers follow that pathway's proteins.

Part of: Secondary metabolism

Steps in order:

(1) ent-copalyl diphosphate synthase
geranylgeranyl diphosphate -> ent-copalyl diphosphate
Compartment: plastid stroma
Enzyme or catalyst: Ent-copalyl diphosphate synthase [chloroplast], ent-copalyl diphosphate synthase activity (EC 5.5.1.13)
Where:
  geranylgeranyl diphosphate = 2-trans,6-trans,10-trans-geranylgeranyl diphosphate
  ent-copalyl diphosphate = 5beta,9alpha,10alpha-labda-8(20),13-dien-15-yl diphosphate
  Ent-copalyl diphosphate synthase = any of CCACVL1_02754, Homologues of ent-kaurene synthase
  Homologues of ent-kaurene synthase = any of CCACVL1_14882, CCACVL1_02754
Followed by: step 2

(2) Ent-kaurene synthase
ent-copalyl diphosphate [plastid stroma] -> PPi [chloroplast] + ent-kaur-16-ene [plastid stroma]
Enzyme or catalyst: CCACVL1_03450 [chloroplast], ent-kaurene synthase activity (EC 4.2.3.19)
Where:
  ent-kaur-16-ene = ent-kaurene

Participating genes (3): CCACVL1_02754, CCACVL1_03450, CCACVL1_14882